DTTP biosynthesis in Thinocorus orbignyianus

Class: Pyrimidine metabolism. Proteins placed by automatic annotation (unreviewed entries).

Member: thymidylate synthase (EC 2.1.1.45). Genes: Tyms (THIORB_R03997, A0A7L1XYX7)
  dUMP + (6R)-5,10-methylene-5,6,7,8-tetrahydrofolate = 7,8-dihydrofolate + dTMP [RHEA:12104]
